EMBL GEMs Treponema berlinense ATCC BAA 909: Cell Envelope Biosynthesis
Organism: Treponema berlinense ATCC BAA 909
98 reactions and 26 genes.
The model file names no subsystems; reactions are grouped by the subsystem or pathway that their identifiers have in BiGG, VMH, KEGG or MetaCyc, so a group may be only a fragment of its pathway.

reaction | equation | compartment | EC | gene rule | PMID
3OAR40: 3-oxoacyl-[acyl-carrier-protein] reductase (n-C4:0) | Acetoacetyl-ACP + H+ + NADPH ⇌ (3R)-3-Hydroxyacyl-[acyl-carrier protein] + NADP+ | cytosol | 1.1.1.100 | fabG [WP_078930748_1] or B5D47_RS09715 [WP_078931651_1] | -
3HAD40: 3-hydroxyacyl-[acyl-carrier-protein] dehydratase (n-C4:0) | (3R)-3-Hydroxyacyl-[acyl-carrier protein] → But-2-enoyl-[acyl-carrier protein] + H2O | cytosol | 4.2.1.58 | fabZ [WP_078930743_1] | -
EAR40x: Enoyl-[acyl-carrier-protein] reductase (NADH) (n-C4:0) | But-2-enoyl-[acyl-carrier protein] + H+ + NADH → Butyryl-ACP (n-C4:0ACP) + NAD+ | cytosol | 2.3.1.- | - | -
3OAS60: 3-oxoacyl-[acyl-carrier-protein] synthase (n-C6:0) | Butyryl-ACP (n-C4:0ACP) + H+ + Malonyl-[acyl-carrier protein] → 3-Oxohexanoyl-[acyl-carrier protein] + Acyl carrier protein + CO2 | cytosol | 2.3.1.86 | fabF [WP_078930745_1] | -
3OAR60: 3-oxoacyl-[acyl-carrier-protein] reductase (n-C6:0) | 3-Oxohexanoyl-[acyl-carrier protein] + H+ + NADPH ⇌ (R)-3-Hydroxyhexanoyl-[acyl-carrier protein] + NADP+ | cytosol | 2.3.1.86 | fabG [WP_078930748_1] or B5D47_RS09715 [WP_078931651_1] | -
3HAD60: 3-hydroxyacyl-[acyl-carrier-protein] dehydratase (n-C6:0) | (R)-3-Hydroxyhexanoyl-[acyl-carrier protein] → H2O + Trans-Hex-2-enoyl-[acyl-carrier protein] | cytosol | 4.2.1.59 | fabZ [WP_078930743_1] | -
EAR60x: Enoyl-[acyl-carrier-protein] reductase (NADH) (n-C6:0) | H+ + NADH + Trans-Hex-2-enoyl-[acyl-carrier protein] → Hexanoyl-ACP (n-C6:0ACP) + NAD+ | cytosol | 2.3.1.- | - | -
3OAS80: 3-oxoacyl-[acyl-carrier-protein] synthase (n-C8:0) | H+ + Hexanoyl-ACP (n-C6:0ACP) + Malonyl-[acyl-carrier protein] → 3-Oxooctanoyl-[acyl-carrier protein] + Acyl carrier protein + CO2 | cytosol | 2.3.1.86 | fabF [WP_078930745_1] | -
3OAR80: 3-oxoacyl-[acyl-carrier-protein] reductase (n-C8:0) | 3-Oxooctanoyl-[acyl-carrier protein] + H+ + NADPH ⇌ (R)-3-Hydroxyoctanoyl-[acyl-carrier protein] + NADP+ | cytosol | 2.3.1.86 | fabG [WP_078930748_1] or B5D47_RS09715 [WP_078931651_1] | -
3HAD80: 3-hydroxyacyl-[acyl-carrier-protein] dehydratase (n-C8:0) | (R)-3-Hydroxyoctanoyl-[acyl-carrier protein] → H2O + Trans-Oct-2-enoyl-[acyl-carrier protein] | cytosol | 4.2.1.59 | fabZ [WP_078930743_1] | -
EAR80x: Enoyl-[acyl-carrier-protein] reductase (NADH) (n-C8:0) | H+ + NADH + Trans-Oct-2-enoyl-[acyl-carrier protein] → NAD+ + Octanoyl-ACP (n-C8:0ACP) | cytosol | 2.3.1.- | - | -
3OAS100: 3-oxoacyl-[acyl-carrier-protein] synthase (n-C10:0) | H+ + Malonyl-[acyl-carrier protein] + Octanoyl-ACP (n-C8:0ACP) → 3-Oxodecanoyl-[acyl-carrier protein] + Acyl carrier protein + CO2 | cytosol | 2.3.1.86 | fabF [WP_078930745_1] | -
3OAR100: 3-oxoacyl-[acyl-carrier-protein] reductase (n-C10:0) | 3-Oxodecanoyl-[acyl-carrier protein] + H+ + NADPH ⇌ (R)-3-Hydroxydecanoyl-[acyl-carrier protein] + NADP+ | cytosol | 2.3.1.86 | fabG [WP_078930748_1] or B5D47_RS09715 [WP_078931651_1] | -
3HAD100: 3-hydroxyacyl-[acyl-carrier-protein] dehydratase (n-C10:0) | (R)-3-Hydroxydecanoyl-[acyl-carrier protein] → H2O + Trans-Dec-2-enoyl-[acyl-carrier protein] | cytosol | 4.2.1.59 | fabZ [WP_078930743_1] | -
T2DECAI: Trans-2-decenoyl-ACP isomerase | Trans-Dec-2-enoyl-[acyl-carrier protein] ⇌ Cis-dec-3-enoyl-[acyl-carrier protein] (n-C10:1) | cytosol | - | fabZ [WP_078930743_1] | -
3OAS121: 3-oxoacyl-[acyl-carrier-protein] synthase (n-C12:1) | Cis-dec-3-enoyl-[acyl-carrier protein] (n-C10:1) + H+ + Malonyl-[acyl-carrier protein] → 3-oxo-cis-dodec-5-enoyl-[acyl-carrier protein] + Acyl carrier protein + CO2 | cytosol | 2.3.1.41 | fabF [WP_078930745_1] | -
3OAR121: 3-oxoacyl-[acyl-carrier-protein] reductase (n-C12:1) | 3-oxo-cis-dodec-5-enoyl-[acyl-carrier protein] + H+ + NADPH → (R)-3-hydroxy-cis-dodec-5-enoyl-[acyl-carrier protein] + NADP+ | cytosol | 1.1.1.100 | fabG [WP_078930748_1] or B5D47_RS09715 [WP_078931651_1] | -
3HAD121: 3-hydroxyacyl-[acyl-carrier-protein] dehydratase (n-C12:1) | (R)-3-hydroxy-cis-dodec-5-enoyl-[acyl-carrier protein] → H2O + Trans-3-cis-5-dodecenoyl-[acyl-carrier protein] | cytosol | 4.2.1.61 | fabZ [WP_078930743_1] | -
EAR121x: Enoyl-[acyl-carrier-protein] reductase (NADH) (n-C12:1) | H+ + NADH + Trans-3-cis-5-dodecenoyl-[acyl-carrier protein] → Cis-dodec-5-enoyl-[acyl-carrier protein] (n-C12:1) + NAD+ | cytosol | 1.3.1.9 | - | -
3OAS141: 3-oxoacyl-[acyl-carrier-protein] synthase (n-C14:1) | Cis-dodec-5-enoyl-[acyl-carrier protein] (n-C12:1) + H+ + Malonyl-[acyl-carrier protein] → 3-oxo-cis-myristol-7-eoyl-[acyl-carrier protein] + Acyl carrier protein + CO2 | cytosol | 2.3.1.41 | fabF [WP_078930745_1] | -
3OAR141: 3-oxoacyl-[acyl-carrier-protein] reductase (n-C14:1) | 3-oxo-cis-myristol-7-eoyl-[acyl-carrier protein] + H+ + NADPH → (R)-3-hydroxy-cis-myristol-7-eoyl-[acyl-carrier protein] + NADP+ | cytosol | 1.1.1.100 | fabG [WP_078930748_1] or B5D47_RS09715 [WP_078931651_1] | -
3HAD141: 3-hydroxyacyl-[acyl-carrier-protein] dehydratase (n-C14:1) | (R)-3-hydroxy-cis-myristol-7-eoyl-[acyl-carrier protein] → H2O + Trans-3-cis-7-myristoleoyl-[acyl-carrier protein] | cytosol | 4.2.1.61 | fabZ [WP_078930743_1] | -
EAR141x: Enoyl-[acyl-carrier-protein] reductase (NADH) (n-C14:1) | H+ + NADH + Trans-3-cis-7-myristoleoyl-[acyl-carrier protein] → NAD+ + Cis-tetradec-7-enoyl-[acyl-carrier protein] (n-C14:1) | cytosol | 1.3.1.9 | - | -
3OAS161: 3-oxoacyl-[acyl-carrier-protein] synthase (n-C16:1) | H+ + Malonyl-[acyl-carrier protein] + Cis-tetradec-7-enoyl-[acyl-carrier protein] (n-C14:1) → 3-oxo-cis-palm-9-eoyl-[acyl-carrier protein] + Acyl carrier protein + CO2 | cytosol | 2.3.1.41 | fabF [WP_078930745_1] | -
3OAR161: 3-oxoacyl-[acyl-carrier-protein] reductase (n-C16:1) | 3-oxo-cis-palm-9-eoyl-[acyl-carrier protein] + H+ + NADPH → (R)-3-hydroxy-cis-palm-9-eoyl-[acyl-carrier protein] + NADP+ | cytosol | 1.1.1.100 | fabG [WP_078930748_1] or B5D47_RS09715 [WP_078931651_1] | -
3HAD161: 3-hydroxyacyl-[acyl-carrier-protein] dehydratase (n-C16:1) | (R)-3-hydroxy-cis-palm-9-eoyl-[acyl-carrier protein] → H2O + Trans-3-cis-9-palmitoleoyl-[acyl-carrier protein] | cytosol | 4.2.1.61 | fabZ [WP_078930743_1] | -
EAR161x: Enoyl-[acyl-carrier-protein] reductase (NADH) (n-C16:1) | H+ + NADH + Trans-3-cis-9-palmitoleoyl-[acyl-carrier protein] → Cis-hexadec-9-enoyl-[acyl-carrier protein] (n-C16:1) + NAD+ | cytosol | 1.3.1.9 | - | -
3OAS181: 3-oxoacyl-[acyl-carrier-protein] synthase (n-C18:1) | H+ + Cis-hexadec-9-enoyl-[acyl-carrier protein] (n-C16:1) + Malonyl-[acyl-carrier protein] → 3-oxo-cis-vacc-11-enoyl-[acyl-carrier protein] + Acyl carrier protein + CO2 | cytosol | 2.3.1.179 | fabF [WP_078930745_1] | -
3OAR181: 3-oxoacyl-[acyl-carrier-protein] reductase (n-C18:1) | 3-oxo-cis-vacc-11-enoyl-[acyl-carrier protein] + H+ + NADPH → (R)-3-hydroxy-cis-vacc-11-enoyl-[acyl-carrier protein] + NADP+ | cytosol | 1.1.1.100 | fabG [WP_078930748_1] or B5D47_RS09715 [WP_078931651_1] | -
3HAD181: 3-hydroxyacyl-[acyl-carrier-protein] dehydratase (n-C18:1) | (R)-3-hydroxy-cis-vacc-11-enoyl-[acyl-carrier protein] → H2O + Trans-3-cis-11-vacceoyl-[acyl-carrier protein] | cytosol | 4.2.1.61 | fabZ [WP_078930743_1] | -
EAR181y: Enoyl-[acyl-carrier-protein] reductase (NADPH) (n-C18:1) | H+ + NADPH + Trans-3-cis-11-vacceoyl-[acyl-carrier protein] → NADP+ + Cis-octadec-11-enoyl-[acyl-carrier protein] (n-C18:1) | cytosol | 1.3.1.10 | - | -
AACPS1: Acyl-[acyl-carrier-protein] synthetase (n-C14:0) | Acyl carrier protein + ATP + Tetradecanoate (n-C14:0) → AMP + Myristoyl-ACP (n-C14:0ACP) + Diphosphate | cytosol | 6.2.1.20 | - | -
3OAS160: 3-oxoacyl-[acyl-carrier-protein] synthase (n-C16:0) | H+ + Malonyl-[acyl-carrier protein] + Myristoyl-ACP (n-C14:0ACP) → 3-Oxohexadecanoyl-[acyl-carrier protein] + Acyl carrier protein + CO2 | cytosol | 2.3.1.86 | fabF [WP_078930745_1] | -
3OAR160: 3-oxoacyl-[acyl-carrier-protein] reductase (n-C16:0) | 3-Oxohexadecanoyl-[acyl-carrier protein] + H+ + NADPH ⇌ R-3-hydroxypalmitoyl-[acyl-carrier protein] + NADP+ | cytosol | 2.3.1.86 | fabG [WP_078930748_1] or B5D47_RS09715 [WP_078931651_1] | -
3HAD160: 3-hydroxyacyl-[acyl-carrier-protein] dehydratase (n-C16:0) | R-3-hydroxypalmitoyl-[acyl-carrier protein] → H2O + Trans-Hexadec-2-enoyl-[acyl-carrier protein] | cytosol | 4.2.1.59 | fabZ [WP_078930743_1] | -
EAR160x: Enoyl-[acyl-carrier-protein] reductase (NADH) (n-C16:0) | H+ + NADH + Trans-Hexadec-2-enoyl-[acyl-carrier protein] → NAD+ + Palmitoyl-ACP (n-C16:0ACP) | cytosol | 1.3.1.9 | - | -
3OAS180: 3-oxoacyl-[acyl-carrier-protein] synthase (n-C18:0) | H+ + Malonyl-[acyl-carrier protein] + Palmitoyl-ACP (n-C16:0ACP) → 3-Oxooctadecanoyl-[acyl-carrier protein] + Acyl carrier protein + CO2 | cytosol | 2.3.1.41 | fabF [WP_078930745_1] | -
3OAR180: 3-oxoacyl-[acyl-carrier-protein] reductase (n-C18:0) | 3-Oxooctadecanoyl-[acyl-carrier protein] + H+ + NADPH ⇌ (R)-3-Hydroxyoctadecanoyl-[acyl-carrier protein] + NADP+ | cytosol | 1.1.1.100 | fabG [WP_078930748_1] or B5D47_RS09715 [WP_078931651_1] | -
3HAD180: 3-hydroxyacyl-[acyl-carrier-protein] dehydratase (n-C18:0) | (R)-3-Hydroxyoctadecanoyl-[acyl-carrier protein] → H2O + Trans-octadec-2-enoyl-[acyl-carrier protein] | cytosol | 4.2.1.61 | fabZ [WP_078930743_1] | -
EAR180x: Enoyl-[acyl-carrier-protein] reductase (NADH) (n-C18:0) | H+ + NADH + Trans-octadec-2-enoyl-[acyl-carrier protein] → NAD+ + Octadecanoyl-ACP (n-C18:0ACP) | cytosol | 1.3.1.9 | - | -
AACPS3: Acyl-[acyl-carrier-protein] synthetase  (n-C16:0) | Acyl carrier protein + ATP + Hexadecanoate (n-C16:0) → AMP + Palmitoyl-ACP (n-C16:0ACP) + Diphosphate | cytosol | 6.2.1.20 | - | -
AACPS4: Acyl-[acyl-carrier-protein] synthetase  (n-C16:1) | Acyl carrier protein + ATP + Hexadecenoate (n-C16:1) → AMP + Cis-hexadec-9-enoyl-[acyl-carrier protein] (n-C16:1) + Diphosphate | cytosol | - | - | -
AACPS5: Acyl-[acyl-carrier-protein] synthetase  (n-C18:1) | Acyl carrier protein + ATP + Octadecenoate (n-C18:1) → AMP + Cis-octadec-11-enoyl-[acyl-carrier protein] (n-C18:1) + Diphosphate | cytosol | - | - | -
AACPS6: Acyl-[acyl-carrier-protein] synthetase  (n-C18:0) | Acyl carrier protein + ATP + Octadecanoate (n-C18:0) → AMP + Octadecanoyl-ACP (n-C18:0ACP) + Diphosphate | cytosol | 6.2.1.20 | - | -
AACPS7: Acyl-[acyl-carrier-protein] synthetase  (n-C12:0) | Acyl carrier protein + ATP + Dodecanoate (n-C12:0) → AMP + Dodecanoyl-ACP (n-C12:0ACP) + Diphosphate | cytosol | 6.2.1. | - | -
3OAS140: 3-oxoacyl-[acyl-carrier-protein] synthase (n-C14:0) | Dodecanoyl-ACP (n-C12:0ACP) + H+ + Malonyl-[acyl-carrier protein] → 3-Oxotetradecanoyl-[acyl-carrier protein] + Acyl carrier protein + CO2 | cytosol | 2.3.1.86 | fabF [WP_078930745_1] | -
3OAR140: 3-oxoacyl-[acyl-carrier-protein] reductase (n-C14:0) | 3-Oxotetradecanoyl-[acyl-carrier protein] + H+ + NADPH ⇌ (R)-3-Hydroxytetradecanoyl-[acyl-carrier protein] + NADP+ | cytosol | 2.3.1.86 | fabG [WP_078930748_1] or B5D47_RS09715 [WP_078931651_1] | -
3HAD140: 3-hydroxyacyl-[acyl-carrier-protein] dehydratase (n-C14:0) | (R)-3-Hydroxytetradecanoyl-[acyl-carrier protein] → H2O + Trans-Tetradec-2-enoyl-[acyl-carrier protein] | cytosol | 4.2.1.59 | fabZ [WP_078930743_1] | -
EAR140y: Enoyl-[acyl-carrier-protein] reductase (NADPH) (n-C14:0) | H+ + NADPH + Trans-Tetradec-2-enoyl-[acyl-carrier protein] → Myristoyl-ACP (n-C14:0ACP) + NADP+ | cytosol | 2.3.1.86 | - | -
FA141ACPHi: Fatty-acyl-ACP hydrolase | H2O + Cis-tetradec-7-enoyl-[acyl-carrier protein] (n-C14:1) → Acyl carrier protein + H+ + Tetradecenoate (n-C14:1) | cytosol | 3.1.2.14 | - | -
3OAS120: 3-oxoacyl-[acyl-carrier-protein] synthase (n-C12:0) | Decanoyl-ACP (n-C10:0ACP) + H+ + Malonyl-[acyl-carrier protein] → 3-Oxododecanoyl-[acyl-carrier protein] + Acyl carrier protein + CO2 | cytosol | 2.3.1.86 | fabF [WP_078930745_1] | -
3OAR120: 3-oxoacyl-[acyl-carrier-protein] reductase (n-C12:0) | 3-Oxododecanoyl-[acyl-carrier protein] + H+ + NADPH ⇌ (R)-3-Hydroxydodecanoyl-[acyl-carrier protein] + NADP+ | cytosol | 2.3.1.86 | fabG [WP_078930748_1] or B5D47_RS09715 [WP_078931651_1] | -
3HAD120: 3-hydroxyacyl-[acyl-carrier-protein] dehydratase (n-C12:0) | (R)-3-Hydroxydodecanoyl-[acyl-carrier protein] → H2O + Trans-Dodec-2-enoyl-[acyl-carrier protein] | cytosol | 4.2.1.59 | fabZ [WP_078930743_1] | -
EAR120x: Enoyl-[acyl-carrier-protein] reductase (NADH) (n-C12:0) | H+ + NADH + Trans-Dodec-2-enoyl-[acyl-carrier protein] → Dodecanoyl-ACP (n-C12:0ACP) + NAD+ | cytosol | 2.3.1.- | - | -
ALAALAr: D-alanine-D-alanine ligase (reversible) | 2 D-Alanine + ATP ⇌ ADP + D-Alanyl-D-alanine + H+ + Phosphate | cytosol | 6.3.2.4 | B5D47_RS02395 [WP_078930231_1] or B5D47_RS08445 [WP_078931398_1] | -
UGMDDS: UDP-N-acetylmuramoyl-L-alanyl-D-glutamyl-meso-2,6-diaminopimeloyl-D-alanyl-D-alanine synthetase | D-Alanyl-D-alanine + ATP + UDP-N-acetylmuramoyl-L-alanyl-D-gamma-glutamyl-meso-2,6-diaminopimelate → ADP + H+ + Phosphate + UDP-N-acetylmuramoyl-L-alanyl-D-glutamyl-meso-2,6-diaminopimeloyl-D-alanyl-D-alanine | cytosol | 6.3.2.10 | B5D47_RS02385 [WP_078930229_1] | -
PAPPT3: Phospho-N-acetylmuramoyl-pentapeptide-transferase (meso-2,6-diaminopimelate) | Undecaprenyl phosphate + UDP-N-acetylmuramoyl-L-alanyl-D-glutamyl-meso-2,6-diaminopimeloyl-D-alanyl-D-alanine → Undecaprenyl-diphospho-N-acetylmuramoyl-L-alanyl-D-glutamyl-meso-2,6-diaminopimeloyl-D-alanyl-D-alanine + UMP | cytosol | 2.7.8.13 | B5D47_RS10205 [WP_078931746_1] | -
UAGPT3: UDP-N-acetylglucosamine-N-acetylmuramyl-(pentapeptide)pyrophosphoryl-undecaprenol N-acetylglucosamine transferase | UDP-N-acetyl-D-glucosamine + Undecaprenyl-diphospho-N-acetylmuramoyl-L-alanyl-D-glutamyl-meso-2,6-diaminopimeloyl-D-alanyl-D-alanine → H+ + Undecaprenyl-diphospho-N-acetylmuramoyl-(N-acetylglucosamine)-L-ala-D-glu-meso-2,6-diaminopimeloyl-D-ala-D-ala + UDP | cytosol | 2.4.1.227 | murG [WP_078930329_1] | -
UAAGMDt: PBP substrate translocator | Undecaprenyl-diphospho-N-acetylmuramoyl-(N-acetylglucosamine)-L-ala-D-glu-meso-2,6-diaminopimeloyl-D-ala-D-ala [cytosol] ⇌ Undecaprenyl-diphospho-N-acetylmuramoyl-(N-acetylglucosamine)-L-ala-D-glu-meso-2,6-diaminopimeloyl-D-ala-D-ala [extracellular space] | several | - | - | -
FACOAE120: Fatty-acid-CoA thioesterase (dodecanoate) | Dodecanoyl-CoA (n-C12:0CoA) + H2O → CoA + Dodecanoate (n-C12:0) + H+ | cytosol | 3.1.2.2 | - | -
FACOAE140: Fatty-acid-CoA thioesterase (tetradecanoate) | H2O + Tetradecanoyl-CoA (n-C14:0CoA) → CoA + H+ + Tetradecanoate (n-C14:0) | cytosol | 3.1.2.2 | - | -
FACOAE160: Fatty-acid-CoA thioesterase (hexadecanoate) | H2O + Palmitoyl-CoA (n-C16:0CoA) → CoA + H+ + Hexadecanoate (n-C16:0) | cytosol | 3.1.2.22 | - | -
FACOAL141t2pp: Fatty-acid-CoA ligase (tetradecenoate transport via vectoral Co-A coupling) | ATP [cytosol] + CoA [cytosol] + H+ [periplasm] + Tetradecenoate (n-C14:1) [periplasm] → AMP [cytosol] + H+ [cytosol] + Diphosphate [cytosol] + Tetradecenoyl-CoA (n-C14:1CoA) [cytosol] | several | - | - | -
FACOAE141: Fatty-acid-CoA thioesterase (tetradecenoate) | H2O + Tetradecenoyl-CoA (n-C14:1CoA) → CoA + H+ + Tetradecenoate (n-C14:1) | cytosol | - | - | -
FACOAL161t2pp: Fatty-acid-CoA ligase (hexadecenoate transport via vectoral Co-A coupling) | ATP [cytosol] + CoA [cytosol] + H+ [periplasm] + Hexadecenoate (n-C16:1) [periplasm] → AMP [cytosol] + H+ [cytosol] + Hexadecenoyl-CoA (n-C16:1CoA) [cytosol] + Diphosphate [cytosol] | several | - | - | -
FACOAL180t2pp: Fatty-acid-CoA ligase (octadecanoate transport via vectoral Co-A coupling) | ATP [cytosol] + CoA [cytosol] + H+ [periplasm] + Octadecanoate (n-C18:0) [periplasm] → AMP [cytosol] + H+ [cytosol] + Diphosphate [cytosol] + Stearoyl-CoA (n-C18:0CoA) [cytosol] | several | - | - | -
G1PACT: Glucosamine-1-phosphate N-acetyltransferase | Acetyl-CoA + D-Glucosamine 1-phosphate → N-Acetyl-D-glucosamine 1-phosphate + CoA + H+ | cytosol | 2.3.1.157 | - | -
UAGDP: UDP-N-acetylglucosamine diphosphorylase | N-Acetyl-D-glucosamine 1-phosphate + H+ + UTP → Diphosphate + UDP-N-acetyl-D-glucosamine | cytosol | 2.7.7.23 | - | -
UAGCVT: UDP-N-acetylglucosamine 1-carboxyvinyltransferase | Phosphoenolpyruvate + UDP-N-acetyl-D-glucosamine → Phosphate + UDP-N-acetyl-3-O-(1-carboxyvinyl)-D-glucosamine | cytosol | 2.5.1.7 | murA [WP_078931351_1] | -
UAPGR: UDP-N-acetylenolpyruvoylglucosamine reductase | H+ + NADPH + UDP-N-acetyl-3-O-(1-carboxyvinyl)-D-glucosamine → NADP+ + UDP-N-acetylmuramate | cytosol | 1.3.1.98 | WP_078930585.1 | -
UAMAS: UDP-N-acetylmuramoyl-L-alanine synthetase | L-Alanine + ATP + UDP-N-acetylmuramate → ADP + H+ + Phosphate + UDP-N-acetylmuramoyl-L-alanine | cytosol | 6.3.2.8 | murC [WP_078929989_1] | -
UAMAGS: UDP-N-acetylmuramoyl-L-alanyl-D-glutamate synthetase | ATP + D-Glutamate + UDP-N-acetylmuramoyl-L-alanine → ADP + H+ + Phosphate + UDP-N-acetylmuramoyl-L-alanyl-D-glutamate | cytosol | 6.3.2.9 | murD [WP_078931399_1] | -
UAAGDS: UDP-N-acetylmuramoyl-L-alanyl-D-glutamyl-meso-2,6-diaminopimelate synthetase | Meso-2,6-Diaminoheptanedioate + ATP + UDP-N-acetylmuramoyl-L-alanyl-D-glutamate → ADP + H+ + Phosphate + UDP-N-acetylmuramoyl-L-alanyl-D-gamma-glutamyl-meso-2,6-diaminopimelate | cytosol | 6.3.2.13 | B5D47_RS08440 [WP_078931397_1] | -
G1PCTYT: Alpha-D-glucose cytidylyltransferase | CTP + D-Glucose 1-phosphate + H+ ⇌ Diphosphate + CDP-glucose | cytosol | 2.7.7.33 | - | -
CDPGLC46DH: CDP glucose 4 6 dehydratase | CDP-glucose → H2O + CDP-4-dehydro-6-deoxy-D-glucose | cytosol | 4.2.1.45 | - | -
CDP4D6DGLCRx: CDP 4 dehydro 6 deoxyglucose reductase | H+ + NADH + CDP-4-dehydro-6-deoxy-D-glucose → H2O + NAD+ + CDP-4-dehydro-3-6-dideoxy-D-glucose | cytosol | - | - | -
CDPABEQS: CDP abequose synthase | H+ + NADH + CDP-4-dehydro-3-6-dideoxy-D-glucose → NAD+ + CDP-abequose | cytosol | - | - | -
UDCPAT: Abequosyl transferase | CDP-abequose + Undecaprenyl diphosphate galactose-rhamnose-mannose → CDP + H+ + Undecaprenyl diphosphate galactose-rhamnose-mannose-abequose | cytosol | - | - | -
OACT: O-antigen Acetyl-Transferase | Acetyl-CoA + Undecaprenyl diphosphate galactose-rhamnose-mannose-abequose → CoA + Undecaprenyl diphosphate galactose-rhamnose-mannose-abequose-acetyl | cytosol | - | - | -
G1PTT: Glucose-1-phosphate thymidylyltransferase | DTTP + D-Glucose 1-phosphate + H+ → DTDPglucose + Diphosphate | cytosol | 2.7.7.24 | rfbA [WP_078930074_1] or rfbA [WP_078930615_1] or B5D47_RS07685 [WP_078931248_1] | -
TDPGDH: DTDPglucose 4,6-dehydratase | DTDPglucose → DTDP-4-dehydro-6-deoxy-D-glucose + H2O | cytosol | 4.2.1.46 | rfbB [WP_078930077_1] or rfbB [WP_078930612_1] or B5D47_RS07410 [WP_078931201_1] | -
TDPDRE: DTDP-4-dehydrorhamnose 3,5-epimerase | DTDP-4-dehydro-6-deoxy-D-glucose → DTDP-4-dehydro-6-deoxy-L-mannose | cytosol | 5.1.3.13 | rfbC [WP_078930614_1] | -
TDPDRR: DTDP-4-dehydrorhamnose reductase | DTDP-4-dehydro-6-deoxy-L-mannose + H+ + NADPH → DTDP-L-rhamnose + NADP+ | cytosol | 1.1.1.133 | rfbD [WP_078930611_1] | -
UDCPRT: Rhamnosyl transferase | DTDP-L-rhamnose + Undecaprenyl diphosphate galactose → DTDP + H+ + Undecaprenyl diphosphate galactose-rhamnose | cytosol | - | - | -
UDCPMT: Mannosyl transferase | GDP-D-mannose + Undecaprenyl diphosphate galactose-rhamnose → GDP + H+ + Undecaprenyl diphosphate galactose-rhamnose-mannose | cytosol | - | - | -
GF6PTA: Glutamine-fructose-6-phosphate transaminase | D-Fructose 6-phosphate + L-Glutamine → D-Glucosamine 6-phosphate + L-Glutamate | cytosol | 2.6.1.16 | glmS [WP_078931808_1] | -
PGAMT: Phosphoglucosamine mutase | D-Glucosamine 1-phosphate ⇌ D-Glucosamine 6-phosphate | cytosol | 5.4.2.10 | WP_078931075.1 | -
GLUR: Glutamate racemase | D-Glutamate ⇌ L-Glutamate | cytosol | 5.1.1.3 | murI [WP_078929935_1] | -
MAN1PT2: Mannose-1-phosphate guanylyltransferase (GDP) | GDP + H+ + D-Mannose 1-phosphate → GDP-D-mannose + Phosphate | cytosol | 2.7.7.22 | B5D47_RS01660 [WP_078930079_1] | -
GDPMNH: GDP-mannose mannosyl hydrolase | GDP-D-mannose + H2O → GDP + H+ + D-Mannose | cytosol | - | - | -
MDDCP1ex: Murein D,D-carboxypeptidase (murein5px4p) (periplasm) | H2O + Two disacharide linked murein units, pentapeptide crosslinked tetrapeptide (A2pm->D-ala) (middle of chain) → D-Alanine + Two disacharide linked murein units, tetrapeptide corsslinked tetrapeptide (A2pm->D-ala) (middle of chain) | extracellular space | 3.4.16.4 | B5D47_RS02105 [WP_078930177_1] | -
MDDCP2ex: Murein D,D-carboxypeptidase (murein5px4px4p) (periplasm) | H2O + Three disacharide linked murein units (pentapeptide crosslinked tetrapeptide (A2pm->D-ala) tetrapeptide corsslinked tetrapeptide (A2pm->D-ala)) (middle of chain) → D-Alanine + Three disacharide linked murein units (tetrapeptide crosslinked tetrapeptide (A2pm->D-ala) & tetrapeptide corsslinked tetrapeptide (A2pm->D-ala)) (middle of chain) | extracellular space | 3.4.16.4 | B5D47_RS02105 [WP_078930177_1] | -
MDDCP3ex: Murein D,D-carboxypeptidase (murein5p5p) (periplasm) | H2O + Two linked disacharide pentapeptide murein units (uncrosslinked, middle of chain) → D-Alanine + Two linked disacharide pentapeptide and tetrapeptide murein units (uncrosslinked, middle of chain) | extracellular space | 3.4.16.4 | B5D47_RS02105 [WP_078930177_1] | -
MDDCP4ex: Murein D,D-carboxypeptidase (murein5p4p) (periplasm) | H2O + Two linked disacharide pentapeptide and tetrapeptide murein units (uncrosslinked, middle of chain) → D-Alanine + Two linked disacharide tetrapeptide murein units (uncrosslinked, middle of chain) | extracellular space | 3.4.16.4 | B5D47_RS02105 [WP_078930177_1] | -
MDDCP5ex: Murein D,D-carboxypeptidase (murein5p3p) (periplasm) | H2O + Two linked disacharide pentapeptide and tripeptide murein units (uncrosslinked, middle of chain) → D-Alanine + Two linked disacharide tetrapeptide and tripeptide murein units (uncrosslinked, middle of chain) | extracellular space | 3.4.16.4 | B5D47_RS02105 [WP_078930177_1] | -
UDCPDP: Undecaprenyl-diphosphatase | H2O + Undecaprenyl diphosphate → H+ + Phosphate + Undecaprenyl phosphate | cytosol | - | B5D47_RS06005 [WP_078930934_1] | -
UDCPGT: Undecaprenol-phosphate galactosephosphotransferase | 2 H+ + Undecaprenyl phosphate + UDPgalactose → UMP + Undecaprenyl diphosphate galactose | cytosol | - | - | -
UDCPDPex: Undecaprenyl-diphosphatase (periplasm) | H2O + Undecaprenyl diphosphate → H+ + Phosphate + Undecaprenyl phosphate | extracellular space | - | B5D47_RS06005 [WP_078930934_1] | -